Ubiquinone and other terpenoid-quinone biosynthesis in Candida albicans (strain SC5314 / ATCC MYA-2876)
Subsystem of Path2Models BMID000000142047, a genome-scale metabolic model of Candida albicans (strain SC5314 / ATCC MYA-2876). It holds 16 reactions and 23 genes.
The model assigns no subsystems; reactions are grouped by the KEGG pathway of their KEGG reaction, so a group may be only a fragment of its pathway. Arrows are two-way because the pipeline did not curate directions.

reaction | equation | compartment | EC | gene rule | PMID
S-adenosyl-L-methionine:3-Polyprenyl-4,5-dihydroxylate 5-O-methyltransferase | S-adenosyl-L-homocysteine + 3-Polyprenyl-4-hydroxy-5-methoxybenzoate <-> S-adenosyl-L-methionine + 3-Polyprenyl-4,5-dihydroxybenzoate | intracellular | 2.1.1.114 | CaO19_10903 or CaO19_3400 | -
S-adenosyl-L-methionine:3-hexaprenyl-4,5-dihydroxylate O-methyltransferase | H(+) + S-adenosyl-L-homocysteine + 3-all-trans-hexaprenyl-4-hydroxy-5-methoxybenzoate <-> S-adenosyl-L-methionine + 3-all-trans-hexaprenyl-4,5-dihydroxybenzoate | intracellular | 2.1.1.114 | CaO19_10903 or CaO19_3400 | -
R08774 | S-adenosyl-L-homocysteine + 2-Polyprenyl-3-methyl-6-methoxy-1,4-benzoquinone <-> S-adenosyl-L-methionine + 2-Polyprenyl-6-methoxy-1,4-benzoquinone | intracellular | 2.1.1.201 | CaO19_11061 or CaO19_3577 | -
R08773 | H2O + 2-Polyprenyl-6-methoxy-1,4-benzoquinone <-> dioxygen + 2-Polyprenyl-6-methoxyphenol | intracellular | 1.14.13.- | CaO19_10576 or CaO19_3058 | -
4-Hydroxyphenylpyruvate:oxygen oxidoreductase (hydroxylating,decarboxylating) | CO(2) + homogentisate <-> 3-(4-hydroxyphenyl)pyruvate + dioxygen | intracellular | 1.13.11.27 | CaO19_12954 or CaO19_5499 | -
L-tyrosine:2-oxoglutarate aminotransferase | 2-oxoglutarate + L-tyrosine zwitterion <-> 3-(4-hydroxyphenyl)pyruvate + L-glutamate | intracellular | 2.6.1.1, 2.6.1.5, 2.6.1.57, 2.6.1.9 | CaO19_2098 or CaO19_9645 or CaO19_11037 or CaO19_12139 or CaO19_13666 or CaO19_3554 or CaO19_4669 or CaO19_6287 or CaO19_11653 or CaO19_4177 or CaO19_1237 or CaO19_8822 | -
R04982 | H2O + 2-hexaprenyl-6-methoxy-1,4-benzoquinone <-> dioxygen + 2-hexaprenyl-6-methoxyphenol | intracellular | 1.14.13.- | CaO19_10576 or CaO19_3058 | -
R08775 | H2O + NADP(+) + 2-Polyprenyl-3-methyl-5-hydroxy-6-methoxy-1,4-benzoquinone <-> H(+) + dioxygen + NADPH + 2-Polyprenyl-3-methyl-6-methoxy-1,4-benzoquinone | intracellular | 1.14.13.- | CaO19_1940 or CaO19_9495 | -
R04984 | H(+) + H2O + NADP(+) + 2-Hexaprenyl-3-methyl-5-hydroxy-6-methoxy-1,4-benzoquinone <-> H(+) + dioxygen + NADPH + 2-Hexaprenyl-3-methyl-6-methoxy-1,4-benzoquinone | intracellular | 1.14.13.- | CaO19_1940 or CaO19_9495 | -
R04983 | H(+) + S-adenosyl-L-homocysteine + 2-Hexaprenyl-3-methyl-6-methoxy-1,4-benzoquinone <-> S-adenosyl-L-methionine + 2-hexaprenyl-6-methoxy-1,4-benzoquinone | intracellular | 2.1.1.201 | CaO19_11061 or CaO19_3577 | -
R08781 | S-adenosyl-L-homocysteine + Ubiquinone <-> S-adenosyl-L-methionine + 2-Polyprenyl-3-methyl-5-hydroxy-6-methoxy-1,4-benzoquinone | intracellular | 2.1.1.114, 2.1.1.64 | CaO19_10903 or CaO19_3400 | -
S-adenosyl-L-methionine:2-hexaprenyl-3-methyl-5-hydroxy-6-methoxy-1,4-benzoquinone 3-O-methyltransferase | Ubiquinone-6 + S-adenosyl-L-homocysteine <-> S-adenosyl-L-methionine + 2-Hexaprenyl-3-methyl-5-hydroxy-6-methoxy-1,4-benzoquinone | intracellular | 2.1.1.114 | CaO19_10903 or CaO19_3400 | -
S-adenosyl-L-methionine:2-nonaprenyl-3-methyl-5-hydroxy-6-methoxy-1,4-benzoquinone 3-O-methyltransferase | H(+) + S-adenosyl-L-homocysteine + Ubiquinone-9 <-> S-adenosyl-L-methionine + 3-demethylubiquinone-9 | intracellular | 2.1.1.64 | CaO19_10903 or CaO19_3400 | -
Polyisopentenylpyrolinate:4-hydroxybenzoate nonaprenyltransferase | H(+) + diphosphate(3-) + 4-Hydroxy-3-polyprenylbenzoate <-> 4-hydroxybenzoate + all-trans-Polyprenyl diphosphate | intracellular | 2.5.1.-, 2.5.1.39 | CaO19_7643 | -
R05616 | all-trans-Hexaprenyl diphosphate + 4-hydroxybenzoate <-> diphosphate(3-) + 3-hexaprenyl-4-hydroxybenzoate | intracellular | 2.5.1.-, 2.5.1.39 | CaO19_7643 | -
solanesyl-diphosphate:4-hydroxybenzoate nonaprenyltransferase | H(+) + diphosphate(3-) + nonaprenyl-4-hydroxybenzoate <-> 4-hydroxybenzoate + Solanesyl diphosphate | intracellular | 2.5.1.39 | CaO19_7643 | -